anhydromuropeptides recycling

Organism: Escherichia coli Nissle 1917
Source: ECOL316435-WGSCyc 22.0 (computationally predicted pathway/genome database)

Steps:
1. GlcNAc-1,6-anhMurNAc-L-Ala-γ-D-Glu-DAP-D-Ala + H2O => N-acetyl-β-D-glucosamine(anhydrous)-N-acetylmuramate + L-Ala-γ-D-Glu-DAP-D-Ala (EC 3.5.1.28; RXN0-5225)
   enzyme: N-acetylmuramoyl-L-alanine amidase, encoded by GNBM-2742, GNBM-3752, GNBM-1948, GNBM-422, GNBM-2907
2. N-acetyl-β-D-glucosamine(anhydrous)-N-acetylmuramate + H2O => N-acetyl-β-D-glucosamine + 1,6-anhydro-N-acetyl-β-muramate (EC 3.2.1.52; RXN0-5226)
   enzyme: Beta N-acetyl-glucosaminidase, encoded by GNBM-3891
3. 1,6-anhydro-N-acetyl-β-muramate + ATP + H2O => H+ + N-acetyl-β-muramate 6-phosphate + ADP (EC 2.7.1.170; RXN0-4621)
   enzyme: Anhydro-N-acetylmuramic acid kinase, encoded by GNBM-671
4. N-acetyl-β-muramate 6-phosphate + H2O => N-acetyl-D-glucosamine 6-phosphate + (R)-lactate (EC 4.2.1.126; RXN0-4641)
   enzyme: N-acetylmuramic acid 6-phosphate etherase, encoded by GNBM-415
5. N-acetyl-D-glucosamine 6-phosphate + H2O => D-glucosamine 6-phosphate + acetate (EC 3.5.1.25; NAG6PDEACET-RXN)
   enzyme: N-acetylgalactosamine-6-phosphate deacetylase, encoded by GNBM-1345
   enzyme: N-acetylglucosamine-6-phosphate deacetylase, encoded by GNBM-1753
6. D-glucosamine 6-phosphate => D-glucosamine 1-phosphate (EC 5.4.2.10; 5.4.2.10-RXN)
   enzyme: Phosphoglucosamine mutase, encoded by GNBM-1382
7. D-glucosamine 1-phosphate + acetyl-CoA => H+ + N-acetyl-α-D-glucosamine 1-phosphate + coenzyme A (EC 2.3.1.157; 2.3.1.157-RXN)
   enzyme: N-acetylglucosamine-1-phosphate uridyltransferase, encoded by GNBM-2350
8. H+ + N-acetyl-α-D-glucosamine 1-phosphate + UTP => UDP-N-acetyl-α-D-glucosamine + diphosphate (EC 2.7.7.23; NAG1P-URIDYLTRANS-RXN)
   enzyme: N-acetylglucosamine-1-phosphate uridyltransferase, encoded by GNBM-2350
9. L-Ala-γ-D-Glu-DAP-D-Ala + H2O => L-Ala-γ-D-Glu-Dap + D-alanine (EC 3.4.17.13; RXN0-5227)
   enzyme: Muramoyltetrapeptide carboxypeptidase, encoded by GNBM-2457
   follows step 1
10. UDP-N-α-D-acetylmuramate + L-Ala-D-Glu-meso-A2pm + ATP => H+ + UDP-N-acetylmuramoyl-L-alanyl-D-glutamyl-meso-2,6-diaminopimelate + ADP + phosphate (EC 6.3.2; RXN0-2361)
   enzyme: UDP-N-acetylmuramate:L-alanyl-gamma-D-glutamyl- meso-diaminopimelate ligase, encoded by GNBM-2810

Genes (14): GNBM-2742, GNBM-3752, GNBM-1948, GNBM-422, GNBM-2907, GNBM-3891, GNBM-671, GNBM-415, GNBM-1345, GNBM-1753, GNBM-1382, GNBM-2350, GNBM-2457, GNBM-2810

Identifier: PWY0-1261
Synonyms: 1,6-anhydro-N-acetylmuramic acid recycling; cell wall recycling
Pathway class: Anhydromuropeptides Recycling
Linked pathways: UDP-N-acetylmuramoyl-L-alanyl-D-glutamyl-meso-2,6-diaminopimelate -> UDP-N-acetylmuramoyl-pentapeptide biosynthesis III (meso-DAP-containing); UDP-N-acetyl-α-D-glucosamine -> UDP-N-acetylmuramoyl-pentapeptide biosynthesis III (meso-DAP-containing); GlcNAc-1,6-anhMurNAc-L-Ala-γ-D-Glu-DAP-D-Ala -> H+ [out] + GlcNAc-1,6-anhMurNAc-L-Ala-γ-D-Glu-DAP-D-Ala [out] <=> H+ [in] + GlcNAc-1,6-anhMurNAc-L-Ala-γ-D-Glu-DAP-D-Ala [in]; N-acetyl-D-glucosamine 6-phosphate -> N-acetylglucosamine degradation II -> N-acetylglucosamine degradation I; N-acetyl-β-muramate 6-phosphate -> N-acetyl-D-muramate [out] + phosphoenolpyruvate [in] => N-acetyl-β-muramate 6-phosphate [in] + pyruvate [in]
Evidence: computational
